A KEGG organism pathway
Organism: Kaistella antarctica (Prokaryotes > Bacteria > Bacteroidota > Kaistella)
Projected from a reference pathway through KEGG orthologs, so not all of it need apply to this organism.
Only part of this genome's gene assignments is listed here.

[Reactions]
* Glycerone phosphate => D-Glyceraldehyde 3-phosphate. D-Glyceraldehyde 3-phosphate <=> Glycerone phosphate (R01015, EC 5.3.1.1). Catalysed by triosephosphate isomerase (TIM): tpiA (NCTC13489_00870).

This pathway is Inositol phosphate metabolism - Kaistella antarctica.
KEGG pathway cant00562
Class: Metabolism > Carbohydrate metabolism
